GDP-L-fucose biosynthesis via de novo pathway in Dethiosulfovibrio peptidovorans DSM 11002

Class: Nucleotide-sugar biosynthesis. Proteins placed by automatic annotation (unreviewed entries).

Sub-pathway: GDP-L-fucose from GDP-alpha-D-mannose
Step 2 of 2: GDP-L-fucose synthase (EC 1.1.1.271). Genes: fcl (Dpep_0233, D2Z347)
  GDP-beta-L-fucose + NADP(+) = GDP-4-dehydro-alpha-D-rhamnose + NADPH + H(+) [RHEA:18885]
